UDP-alpha-D-xylose biosynthesis in Maribellus comscasis

Class: Nucleotide-sugar biosynthesis. Proteins placed by automatic annotation (unreviewed entries).

Other members. Genes: GM418_19020 (A0A6I6JRT0)
